Lipid A biosynthesis in Caproiciproducens NJN-50

Genome GCF_004103755.1 (Clostridia); 1 of 9 orthologous groups present.

- LpxA, Acyl-[acyl carrier protein]--UDP-N-acetylglucosamine O-acyltransferase (COG1043; EC 2.3.1.129): EQM14_RS03340 (WP_128741618.1, 207 aa)
  a (3R)-hydroxyacyl-[ACP] + UDP-N-acetyl-alpha-D-glucosamine = a UDP-3-O-[(3R)-3-hydroxyacyl]-N-acetyl-alpha-D-glucosamine + holo-[ACP]
Not found in this genome: LpxC (COG0774), LpxD (COG1044), LpxB (COG0763), LpxK (COG1663), KdsA (COG2877), KdsB (COG1212), KdtA (COG1519), LpxP (COG1560)
